A KEGG organism pathway
Organism: Enterococcus silesiacus (Prokaryotes > Bacteria > Bacilli > Enterococcus)
Derived from the reference map by orthology, which does not show that the pathway is active here.

Reactions
UDP-N-acetyl-alpha-D-glucosamine => UDP-N-acetyl-3-(1-carboxyvinyl)-D-glucosamine. Phosphoenolpyruvate + UDP-N-acetyl-alpha-D-glucosamine <=> UDP-N-acetyl-3-(1-carboxyvinyl)-D-glucosamine + Orthophosphate (R00660, EC 2.5.1.7). Catalysed by UDP-N-acetylglucosamine 1-carboxyvinyltransferase: ATZ33_02425, ATZ33_07160.
UDP-N-acetyl-3-(1-carboxyvinyl)-D-glucosamine => UDP-N-acetylmuramate. UDP-N-acetylmuramate + NAD+ <=> UDP-N-acetyl-3-(1-carboxyvinyl)-D-glucosamine + NADH + H+ (R03191, EC 1.3.1.98). Catalysed by UDP-N-acetylmuramate dehydrogenase: murB (ATZ33_08865).
UDP-N-acetylmuramate => UDP-N-acetylmuramoyl-L-alanine. ATP + UDP-N-acetylmuramate + L-Alanine <=> ADP + Orthophosphate + UDP-N-acetylmuramoyl-L-alanine (R03193, EC 6.3.2.8). Catalysed by UDP-N-acetylmuramate--alanine ligase: ATZ33_02360.
UDP-N-acetylmuramoyl-L-alanine => UDP-N-acetylmuramoyl-L-alanyl-D-glutamate. ATP + UDP-N-acetylmuramoyl-L-alanine + D-Glutamate <=> ADP + Orthophosphate + UDP-N-acetylmuramoyl-L-alanyl-D-glutamate (R02783, EC 6.3.2.9). Catalysed by UDP-N-acetylmuramoylalanine--D-glutamate ligase: murD (ATZ33_17640).
UDP-N-acetylmuramoyl-L-alanyl-D-glutamate => UDP-N-acetylmuramoyl-L-alanyl-gamma-D-glutamyl-L-lysine. ATP + UDP-N-acetylmuramoyl-L-alanyl-D-glutamate + L-Lysine <=> ADP + Orthophosphate + UDP-N-acetylmuramoyl-L-alanyl-gamma-D-glutamyl-L-lysine (R02786, EC 6.3.2.7). Catalysed by UDP-N-acetylmuramoyl-L-alanyl-D-glutamate-L-lysine ligase: ATZ33_15015.
UDP-N-acetylmuramoyl-L-alanyl-gamma-D-glutamyl-L-lysine + D-Alanyl-D-alanine => UDPMurNAc(oyl-L-Ala-D-gamma-Glu-L-Lys-D-Ala-D-Ala). ATP + UDP-N-acetylmuramoyl-L-alanyl-gamma-D-glutamyl-L-lysine + D-Alanyl-D-alanine <=> ADP + Orthophosphate + UDPMurNAc(oyl-L-Ala-D-gamma-Glu-L-Lys-D-Ala-D-Ala) (R04573, EC 6.3.2.10). Catalysed by UDP-N-acetylmuramoyl-tripeptide--D-alanyl-D-alanine ligase: ATZ33_16420.
UDPMurNAc(oyl-L-Ala-D-gamma-Glu-L-Lys-D-Ala-D-Ala) + di-trans,poly-cis-Undecaprenyl phosphate => MurAc(oyl-L-Ala-D-gamma-Glu-L-Lys-D-Ala-D-Ala)-diphospho-undecaprenol. UDPMurNAc(oyl-L-Ala-D-gamma-Glu-L-Lys-D-Ala-D-Ala) + di-trans,poly-cis-Undecaprenyl phosphate <=> UMP + MurAc(oyl-L-Ala-D-gamma-Glu-L-Lys-D-Ala-D-Ala)-diphospho-undecaprenol (R05629, EC 2.7.8.13). Catalysed by phospho-N-acetylmuramoyl-pentapeptide-transferase: ATZ33_17635.
MurAc(oyl-L-Ala-D-gamma-Glu-L-Lys-D-Ala-D-Ala)-diphospho-undecaprenol => Undecaprenyl-diphospho-N-acetylmuramoyl-(N-acetylglucosamine)-L-alanyl-gamma-D-glutamyl-L-lysyl-D-alanyl-D-alanine. MurAc(oyl-L-Ala-D-gamma-Glu-L-Lys-D-Ala-D-Ala)-diphospho-undecaprenol + UDP-N-acetyl-alpha-D-glucosamine <=> Undecaprenyl-diphospho-N-acetylmuramoyl-(N-acetylglucosamine)-L-alanyl-gamma-D-glutamyl-L-lysyl-D-alanyl-D-alanine + UDP (R05662, EC 2.4.1.227). Catalysed by UDP-N-acetylglucosamine--N-acetylmuramyl-(pentapeptide) pyrophosphoryl-undecaprenol N-acetylglucosamine transferase: ATZ33_17645.
Undecaprenyl-diphospho-N-acetylmuramoyl-(N-acetylglucosamine)-L-alanyl-gamma-D-glutamyl-L-lysyl-D-alanyl-D-alanine => Undecaprenyl-diphospho-N-acetylmuramoyl-(N-acetylglucosamine)-L-alanyl-D-isoglutaminyl-L-lysyl-D-alanyl-D-alanine. ATP + Undecaprenyl-diphospho-N-acetylmuramoyl-(N-acetylglucosamine)-L-alanyl-gamma-D-glutamyl-L-lysyl-D-alanyl-D-alanine + Ammonia <=> ADP + Orthophosphate + Undecaprenyl-diphospho-N-acetylmuramoyl-(N-acetylglucosamine)-L-alanyl-D-isoglutaminyl-L-lysyl-D-alanyl-D-alanine (R05030, EC 6.3.5.13). Catalysed by lipid II isoglutaminyl synthase (glutamine-hydrolysing): ATZ33_07075; lipid II isoglutaminyl synthase (glutamine-hydrolysing): ATZ33_07070.
Undecaprenyl-diphospho-N-acetylmuramoyl-(N-acetylglucosamine)-L-alanyl-gamma-D-glutamyl-L-lysyl-D-alanyl-D-alanine => Undecaprenyl-diphospho-N-acetylmuramoyl-(N-acetylglucosamine)-L-alanyl-gamma-D-glutamyl-L-lysyl-(L-alanyl)-D-alanyl-D-alanine. L-Alanyl-tRNA + Undecaprenyl-diphospho-N-acetylmuramoyl-(N-acetylglucosamine)-L-alanyl-gamma-D-glutamyl-L-lysyl-D-alanyl-D-alanine <=> tRNA(Ala) + Undecaprenyl-diphospho-N-acetylmuramoyl-(N-acetylglucosamine)-L-alanyl-gamma-D-glutamyl-L-lysyl-(L-alanyl)-D-alanyl-D-alanine (R08779, EC 2.3.2.10). Catalysed by serine/alanine adding enzyme: ATZ33_07540.
Undecaprenyl-diphospho-N-acetylmuramoyl-(N-acetylglucosamine)-L-alanyl-gamma-D-glutamyl-L-lysyl-(L-alanyl)-D-alanyl-D-alanine => Undecaprenyl-diphospho-N-acetylmuramoyl-(N-acetylglucosamine)-L-alanyl-gamma-D-glutamyl-L-lysyl-(L-alanyl-L-alanyl)-D-alanyl-D-alanine. L-Alanyl-tRNA + Undecaprenyl-diphospho-N-acetylmuramoyl-(N-acetylglucosamine)-L-alanyl-gamma-D-glutamyl-L-lysyl-(L-alanyl)-D-alanyl-D-alanine <=> tRNA(Ala) + Undecaprenyl-diphospho-N-acetylmuramoyl-(N-acetylglucosamine)-L-alanyl-gamma-D-glutamyl-L-lysyl-(L-alanyl-L-alanyl)-D-alanyl-D-alanine (R08780, EC 2.3.2.-). Catalysed by alanine adding enzyme: ATZ33_13085.
UDP-N-acetylmuramoyl-L-alanyl-D-glutamate => UDP-N-acetylmuramoyl-L-alanyl-gamma-D-glutamyl-meso-2,6-diaminopimelate. ATP + UDP-N-acetylmuramoyl-L-alanyl-D-glutamate + meso-2,6-Diaminoheptanedioate <=> ADP + Orthophosphate + UDP-N-acetylmuramoyl-L-alanyl-gamma-D-glutamyl-meso-2,6-diaminopimelate (R02788, EC 6.3.2.13). Catalysed by UDP-N-acetylmuramoyl-L-alanyl-D-glutamate--2,6-diaminopimelate ligase: ATZ33_15015.
UDP-N-acetylmuramoyl-L-alanyl-gamma-D-glutamyl-meso-2,6-diaminopimelate + D-Alanyl-D-alanine => UDP-N-acetylmuramoyl-L-alanyl-D-glutamyl-6-carboxy-L-lysyl-D-alanyl-D-alanine. ATP + UDP-N-acetylmuramoyl-L-alanyl-gamma-D-glutamyl-meso-2,6-diaminopimelate + D-Alanyl-D-alanine <=> ADP + Orthophosphate + UDP-N-acetylmuramoyl-L-alanyl-D-glutamyl-6-carboxy-L-lysyl-D-alanyl-D-alanine (R04617, EC 6.3.2.10). Catalysed by UDP-N-acetylmuramoyl-tripeptide--D-alanyl-D-alanine ligase: ATZ33_16420.
UDP-N-acetylmuramoyl-L-alanyl-D-glutamyl-6-carboxy-L-lysyl-D-alanyl-D-alanine + di-trans,poly-cis-Undecaprenyl phosphate => Undecaprenyl-diphospho-N-acetylmuramoyl-L-alanyl-D-glutamyl-meso-2,6-diaminopimeloyl-D-alanyl-D-alanine. UDP-N-acetylmuramoyl-L-alanyl-D-glutamyl-6-carboxy-L-lysyl-D-alanyl-D-alanine + di-trans,poly-cis-Undecaprenyl phosphate <=> UMP + Undecaprenyl-diphospho-N-acetylmuramoyl-L-alanyl-D-glutamyl-meso-2,6-diaminopimeloyl-D-alanyl-D-alanine (R05630, EC 2.7.8.13). Catalysed by phospho-N-acetylmuramoyl-pentapeptide-transferase: ATZ33_17635.
Undecaprenyl-diphospho-N-acetylmuramoyl-L-alanyl-D-glutamyl-meso-2,6-diaminopimeloyl-D-alanyl-D-alanine => Undecaprenyl-diphospho-N-acetylmuramoyl-(N-acetylglucosamine)-L-alanyl-D-glutamyl-meso-2,6-diaminopimeloyl-D-alanyl-D-alanine. Undecaprenyl-diphospho-N-acetylmuramoyl-L-alanyl-D-glutamyl-meso-2,6-diaminopimeloyl-D-alanyl-D-alanine + UDP-N-acetyl-alpha-D-glucosamine <=> Undecaprenyl-diphospho-N-acetylmuramoyl-(N-acetylglucosamine)-L-alanyl-D-glutamyl-meso-2,6-diaminopimeloyl-D-alanyl-D-alanine + UDP (R05032, EC 2.4.1.227). Catalysed by UDP-N-acetylglucosamine--N-acetylmuramyl-(pentapeptide) pyrophosphoryl-undecaprenol N-acetylglucosamine transferase: ATZ33_17645.
UDP-N-acetyl-3-(1-carboxyvinyl)-D-glucosamine => UDP-N-acetylmuramate. UDP-N-acetylmuramate + NADP+ <=> UDP-N-acetyl-3-(1-carboxyvinyl)-D-glucosamine + NADPH + H+ (R03192, EC 1.3.1.98). Catalysed by UDP-N-acetylmuramate dehydrogenase: murB.
D-Alanine <=> D-Alanyl-D-alanine. ATP + 2 D-Alanine <=> ADP + Orthophosphate + D-Alanyl-D-alanine (R01150, EC 6.3.2.4). Catalysed by D-alanine-D-alanine ligase: ATZ33_16415.
di-trans,poly-cis-Undecaprenol => di-trans,poly-cis-Undecaprenyl phosphate. ATP + di-trans,poly-cis-Undecaprenol <=> ADP + di-trans,poly-cis-Undecaprenyl phosphate (R05626, EC 2.7.1.66). Catalysed by undecaprenol kinase: ATZ33_05315.
trans,trans-Farnesyl diphosphate => di-trans,poly-cis-Undecaprenyl diphosphate. trans,trans-Farnesyl diphosphate + 8 Isopentenyl diphosphate <=> di-trans,poly-cis-Undecaprenyl diphosphate + 8 Diphosphate (R06447, EC 2.5.1.31). Catalysed by undecaprenyl diphosphate synthase: ATZ33_05210.
di-trans,poly-cis-Undecaprenyl diphosphate => di-trans,poly-cis-Undecaprenyl phosphate. di-trans,poly-cis-Undecaprenyl diphosphate + H2O <=> di-trans,poly-cis-Undecaprenyl phosphate + Orthophosphate (R05627, EC 3.6.1.27). Catalysed by undecaprenyl-diphosphatase: ATZ33_05485.

Other genes on the map
ATZ33_01710: transglycosylase [K03693]
ATZ33_02725: rod shape-determining protein RodA [K05837; EC 2.4.99.28]
ATZ33_02730: cell division protein FtsW [K03588; EC 2.4.99.28]
ATZ33_03445: penicillin-binding protein [K05366; EC 2.4.99.28, 3.4.16.4]
ATZ33_03795: hypothetical protein [K12556]
ATZ33_05585: cell division protein FtsW [K03588; EC 2.4.99.28]
ATZ33_05790: penicillin-binding protein [K18149]
ATZ33_06795: rod shape-determining protein RodA [K05837; EC 2.4.99.28]
ATZ33_09395: cell division protein FtsI [K00687]
ATZ33_15090: penicillin-binding protein [K12555; EC 2.4.99.28, 3.4.16.4]
ATZ33_17630: cell division protein FtsI [K12556]

Compounds on the reference map, across all species
UDP-N-acetyl-alpha-D-glucosamine; D-Alanine; trans,trans-Farnesyl diphosphate; UDP-N-acetylmuramoyl-L-alanyl-D-glutamate; D-Alanyl-D-alanine; UDP-N-acetylmuramate; UDP-N-acetylmuramoyl-L-alanine; di-trans,poly-cis-Undecaprenyl diphosphate; UDP-N-acetyl-3-(1-carboxyvinyl)-D-glucosamine; UDPMurNAc(oyl-L-Ala-D-gamma-Glu-L-Lys-D-Ala-D-Ala); MurAc(oyl-L-Ala-D-gamma-Glu-L-Lys-D-Ala-D-Ala)-diphospho-undecaprenol; UDP-N-acetylmuramoyl-L-alanyl-gamma-D-glutamyl-meso-2,6-diaminopimelate; UDP-N-acetylmuramoyl-L-alanyl-D-glutamyl-6-carboxy-L-lysyl-D-alanyl-D-alanine; UDP-N-acetylmuramoyl-L-alanyl-gamma-D-glutamyl-L-lysine; Undecaprenyl-diphospho-N-acetylmuramoyl-(N-acetylglucosamine)-L-alanyl-gamma-D-glutamyl-L-lysyl-D-alanyl-D-alanine; Undecaprenyl-diphospho-N-acetylmuramoyl-(N-acetylglucosamine)-L-alanyl-D-isoglutaminyl-L-lysyl-D-alanyl-D-alanine; Undecaprenyl-diphospho-N-acetylmuramoyl-(N-acetylglucosamine)-L-alanyl-D-isoglutaminyl-L-lysyl-(glycyl)5-D-alanyl-D-alanine; Crosslinked peptidoglycan; Undecaprenyl-diphospho-N-acetylmuramoyl-L-alanyl-D-glutamyl-meso-2,6-diaminopimeloyl-D-alanyl-D-alanine; Undecaprenyl-diphospho-N-acetylmuramoyl-(N-acetylglucosamine)-L-alanyl-D-glutamyl-meso-2,6-diaminopimeloyl-D-alanyl-D-alanine; Undecaprenyl-diphospho-N-acetylmuramoyl-(N-acetylglucosamine)-L-alanyl-D-isoglutaminyl-L-lysyl-(glycyl)-D-alanyl-D-alanine; Undecaprenyl-diphospho-N-acetylmuramoyl-(N-acetylglucosamine)-L-alanyl-D-isoglutaminyl-L-lysyl-(glycyl)3-D-alanyl-D-alanine; Undecaprenyl-diphospho-N-acetylmuramoyl-(N-acetylglucosamine)-L-alanyl-gamma-D-glutamyl-L-lysyl-(L-alanyl-L-alanyl)-D-alanyl-D-alanine; Undecaprenyl-diphospho-N-acetylmuramoyl-(N-acetylglucosamine)-L-alanyl-gamma-D-glutamyl-L-lysyl-(L-alanyl)-D-alanyl-D-alanine; di-trans,poly-cis-Undecaprenyl phosphate; di-trans,poly-cis-Undecaprenol; UDP-N-acetyl-alpha-D-muramoyl-L-alanyl-L-glutamate

This pathway is Peptidoglycan biosynthesis - Enterococcus silesiacus.
KEGG pathway ess00550
Class: Metabolism > Glycan biosynthesis and metabolism

Peptidoglycan is a macromolecule made of long aminosugar strands cross-linked by short peptides. It forms the cell wall in bacteria surrounding the cytoplasmic membrane. The glycan strands are typically comprised of repeating N-acetylglucosamine (GlcNAc) and N-acetylmuramic acid (MurNAc) disaccharides. Each MurNAc is linked to a peptide of three to five amino acid residues. Disaccharide subunits are first assembled on the cytoplasmic side of the bacterial membrane on a polyisoprenoid anchor (lipid I and II). Polymerization of disaccharide subunits by transglycosylases and cross-linking of glycan strands by transpeptidases occur on the other side of the membrane. Bacterial cell wall biosynthesis inhibitors form a major class of antibiotics.

Related pathways
D-Amino acid metabolism; Amino sugar and nucleotide sugar metabolism; Terpenoid backbone biosynthesis
